Alpha-ribazole biosynthesis in Planobispora rosea

Class: Nucleoside biosynthesis. Proteins placed by automatic annotation (unreviewed entries).

Sub-pathway: alpha-ribazole from 5,6-dimethylbenzimidazole
Step 1 of 2: nicotinate-nucleotide--dimethylbenzimidazole phosphoribosyltransferase (EC 2.4.2.21). Genes: cobT (Pro02_54920, A0A8J3S8R8)
  5,6-dimethylbenzimidazole + nicotinate beta-D-ribonucleotide = alpha-ribazole 5'-phosphate + nicotinate + H(+) [RHEA:11196]
